One subsystem of 13616 (GEMsforTrophicLevels), a genome-scale metabolic model of Monodelphis domestica: 30 reactions and 30 genes.

reaction | equation | compartment | EC | gene rule | PMID
HMR_4351 | ribose-5-phosphate ⇌ ribulose-5-phosphate | endoplasmic reticulum | 5.3.1.6 | RPIA | 14690456, 14988808, 15234337, 2843500
HMR_4354 | ribose-1-phosphate ⇌ ribose-5-phosphate | cytosol | 5.4.2.2, 5.4.2.7 | PGM2 or ENSMODG00000023258 | 14953458, 3023765, 5769188, 8050998
HMR_4052 | ATP + ribose-5-phosphate → AMP + H+ + PRPP | cytosol | 2.7.6.1 | ENSMODG00000005104 or ENSMODG00000006765 or PRPS1 or ENSMODG00000017334 or ENSMODG00000021045 or LOC100012872 | 11101685, 7572345
HMR_4350 | ADP + H+ + ribose-5-phosphate ⇌ ATP + ribose | cytosol | 2.7.1.15 | BABAM2 or RBKS | 13295274, 17618002
HMR_4841 | H+ + NADH + ribose ⇌ NAD+ + ribitol | cytosol | 1.2.1.5 | LOC100020100 or LOC100020131 or ALDH1A3 or ALDH3B1 | 15234337
HMR_4352 | ribose-5-phosphate ⇌ ribulose-5-phosphate | cytosol | 5.3.1.6 | RPIA | 14690456, 14988808, 15234337, 2843500
HMR_4477 | D-xylulose-5-phosphate ⇌ ribulose-5-phosphate | cytosol | 5.1.3.1 | ENSMODG00000015827 or ENSMODG00000024887 | 15234337, 234468, 2843500
Ribulose 5-Phosphate 3-Epimerase | 2 ribulose-5-phosphate ⇌ 2 D-xylulose-5-phosphate | cytosol | 5.1.3.1 | ENSMODG00000015827 or ENSMODG00000024887 | 4382012, 13575411
HMR_4404 | D-xylulose-5-phosphate + erythrose-4-phosphate ⇌ fructose-6-phosphate + GAP | cytosol | 2.2.1.1 | TKTL1 or TKT | 234468, 2495942, 2843500, 3089282, 5141430, 7115375, 7154948, 9924800
HMR_4565 | GAP + sedoheptulose-7-phosphate ⇌ erythrose-4-phosphate + fructose-6-phosphate | cytosol | 2.2.1.2 | TALDO1 | 8549825
HMR_4398 | 2-deoxy-D-ribose-5-phosphate ⇌ acetaldehyde + GAP | cytosol | 4.1.2.4 | DERA | 4989681, 9226884
HMR_4501 | D-xylulose-5-phosphate + ribose-5-phosphate ⇌ GAP + sedoheptulose-7-phosphate | cytosol | 2.2.1.1 | TKTL1 or TKT | 13385248, 2495942
HMR_4567 | ADP + H+ + sedoheptulose-1,7-bisphosphate ⇌ ATP + sedoheptulose-7-phosphate | cytosol | 2.7.1.11 | PFKL or PFKP | 4084320, 4272358
HMR_4568 | H+ + sedoheptulose-1,7-bisphosphate + UDP ⇌ sedoheptulose-7-phosphate + UTP | cytosol | 2.7.1.11 | PFKL or PFKP | 11945275
HMR_9800 | ATP + sedoheptulose ⇌ ADP + H+ + sedoheptulose-1-phosphate | cytosol | 2.7.1.3 | KHK | -
HMR_4710 | 2-deoxy-D-ribose-1-phosphate ⇌ 2-deoxy-D-ribose-5-phosphate | cytosol | 5.4.2.7 | PGM2 or ENSMODG00000023258 | 3023765
HMR_8074 | ATP + deoxyribose → 2-deoxy-D-ribose-5-phosphate + ADP + H+ | cytosol | 2.7.1.15 | BABAM2 or RBKS | -
L-Arabinitol 4-Dehydrogenase | NAD+ + D-Arabitol ⇌ H+ + L-xylulose + NADH | cytosol | 3.1.1.4 | - | 16435225
Hydrolysis of Glycylphenylalanine | H2O + Glycyl-Phenylalanine ⇌ glycine + phenylalanine | cytosol | 3.4.11.2, 3.4.13 | - | -
HMR_4304 | glucose-6-phosphate + NADP+ → glucono-1,5-lactone-6-phosphate + H+ + NADPH | endoplasmic reticulum | 1.1.1.49 | G6PD | 15774558, 16756494, 2753047, 4169027
HMR_4623 | glucono-1,5-lactone-6-phosphate + H2O → 6-phospho-D-gluconate + H+ | endoplasmic reticulum | 3.1.1.31 | PGLS or H6PD | 3858849, 3932573, 6852020, 971315
HMR_4473 | 6-phospho-D-gluconate + NADP+ → CO2 + NADPH + ribulose-5-phosphate | endoplasmic reticulum | 1.1.1.44 | PGD | 12398160, 1504088, 15558954, 16756494, 2753047, 3943305, 6212636, 7194116, 7225115, 7623792
HMR_8653 | glucono-1,5-lactone-6-phosphate + H+ + NADH ⇌ glucose-6-phosphate + NAD+ | endoplasmic reticulum | 3.1.1.31 | PGLS or H6PD | -
HMR_4306 | glucono-1,5-lactone-6-phosphate + H+ + NADPH ⇌ glucose-6-phosphate + NADP+ | cytosol | 1.1.1.49 | G6PD | 15774558, 16756494, 2753047, 4169027
Glucose 6-Phosphate Dehydrogenase | 3 glucose-6-phosphate + 3 NADP+ → 3 glucono-1,5-lactone-6-phosphate + 3 H+ + 3 NADPH | cytosol | - | G6PD | 4382012, 13575411
HMR_4625 | glucono-1,5-lactone-6-phosphate + H2O → 6-phospho-D-gluconate + H+ | cytosol | 3.1.1.31 | PGLS or H6PD | 3858849, 3932573, 6852020, 971315
HMR_4474 | 6-phospho-D-gluconate + NADP+ → CO2 + NADPH + ribulose-5-phosphate | cytosol | 1.1.1.44 | PGD | 12398160, 1504088, 15558954, 16756494, 2753047, 3943305, 6212636, 7194116, 7225115, 7623792
HMR_4476 | 6-phospho-D-gluconate + ADP + H+ ⇌ ATP + D-gluconic acid | cytosol | 2.3.1.57 | SAT2 or SAT1 | 10978316
Phosphogluconate Dehydrogenase | 3 6-phospho-D-gluconate + 3 NADP+ → 3 CO2 + 3 NADPH + 3 ribulose-5-phosphate | cytosol | 1.1.1.44 | PGD | 4382012, 13575411
6-Phosphogluconolactonase | 3 glucono-1,5-lactone-6-phosphate + 3 H2O → 3 6-phospho-D-gluconate + 3 H+ | cytosol | 3.1.1.31 | PGLS | 4382012, 13575411

Subsystem: Pentose phosphate pathway